Cryptococcus neoformans var. grubii H99 (sysyboom/iCNG99): Tyrosine metabolism
Organism: Cryptococcus neoformans
27 reactions and 21 genes.

reaction | equation | compartment | EC | gene rule | PMID
L-tyrosine:2-oxoglutarate aminotransferase | L-Tyrosine + 2-Oxoglutarate ⇌ L-Glutamate + 3-(4-Hydroxyphenyl)pyruvate | cytoplasm | 2.6.1.1, 2.6.1.5, 2.6.1.9, 2.6.1.57 | CNAG_06555 or CNAG_06088 or CNAG_06026 or CNAG_03812 or CNAG_03808 or CNAG_05676 or CNAG_03828 | -
(R)-3-(4-hydroxyphenyl)lactate:NAD+ 2-oxidoreductase | NADH + H+ + 3-(4-Hydroxyphenyl)pyruvate → NAD+ + (R)-3-(4-Hydroxyphenyl)lactate | cytoplasm | 1.1.1.110, 1.1.1.237 | CNAG_05979 | -
(R)-3-(4-hydroxyphenyl)lactate:NADP+ 2-oxidoreductase | NADPH + H+ + 3-(4-Hydroxyphenyl)pyruvate → NADP+ + (R)-3-(4-Hydroxyphenyl)lactate | cytoplasm | 1.1.1.237 | CNAG_05979 | -
L-tyrosine:2-oxoglutarate aminotransferase | L-Tyrosine + 2-Oxoglutarate ⇌ L-Glutamate + 3-(4-Hydroxyphenyl)pyruvate | mitochondria | 2.6.1.1, 2.6.1.5, 2.6.1.9, 2.6.1.57 | CNAG_06555 or CNAG_06088 or CNAG_06026 or CNAG_03812 or CNAG_03808 or CNAG_05676 or CNAG_03828 | -
3,4-dihydroxyphenylethyleneglycol:NAD+ oxidoreductase | NADH + H+ + 3,4-Dihydroxymandelaldehyde → NAD+ + 3,4-Dihydroxyphenylethyleneglycol | cytoplasm | 1.1.1.1 | CNAG_06168 or CNAG_07745 or CNAG_02489 | -
3,4-dihydroxyphenylethyleneglycol:NAD+ oxidoreductase | NADH + H+ + 3,4-Dihydroxymandelaldehyde → NAD+ + 3,4-Dihydroxyphenylethyleneglycol | mitochondria | 1.1.1.1 | CNAG_06168 or CNAG_07745 or CNAG_02489 | -
4-hydroxyphenylacetaldehyde:NAD+ oxidoreductase | NAD+ + H2O + 4-Hydroxyphenylacetaldehyde → NADH + 2 H+ + 4-Hydroxyphenylacetate | cytoplasm | 1.2.1.5, 1.2.1.29, 1.2.1.39, 1.2.1.53 | CNAG_06010 or CNAG_06018 | -
4-Hydroxyphenylacetaldehyde:NADP+ oxidoreductase | NADP+ + H2O + 4-Hydroxyphenylacetaldehyde ⇌ NADPH + 2 H+ + 4-Hydroxyphenylacetate | cytoplasm | 1.2.1.5 | CNAG_06010 or CNAG_06018 | -
3,4-dihydroxyphenylacetaldehyde:NAD+ oxidoreductase | NAD+ + H2O + 3,4-Dihydroxyphenylacetaldehyde → NADH + 2 H+ + 3,4-Dihydroxyphenylacetate | cytoplasm | 1.2.1.5, 1.2.1.29, 1.2.1.39 | CNAG_06010 or CNAG_06018 | -
3,4-Dihydroxyphenylacetaldehyde:NADP+ oxidoreductase | NADP+ + H2O + 3,4-Dihydroxyphenylacetaldehyde → NADPH + 2 H+ + 3,4-Dihydroxyphenylacetate | cytoplasm | 1.2.1.5 | CNAG_06010 or CNAG_06018 | -
3,4-Dihydroxymandelaldehyde:NAD+ oxidoreductase | NAD+ + H2O + 3,4-Dihydroxymandelaldehyde → NADH + 2 H+ + 3,4-Dihydroxymandelate | cytoplasm | 1.2.1.5 | CNAG_06010 or CNAG_06018 | -
3,4-Dihydroxymandelaldehyde:NADP+ oxidoreductase | NADP+ + H2O + 3,4-Dihydroxymandelaldehyde ⇌ NADPH + 2 H+ + 3,4-Dihydroxymandelate | cytoplasm | 1.2.1.5 | CNAG_06010 or CNAG_06018 | -
3-Methoxy-4-hydroxyphenylacetaldehyde:NAD+ oxidoreductase | NAD+ + H2O + 3-Methoxy-4-hydroxyphenylacetaldehyde → NADH + Homovanillate + 2 H+ | cytoplasm | 1.2.1.5 | CNAG_06010 or CNAG_06018 | -
3-Methoxy-4-hydroxyphenylacetaldehyde:NADP+ oxidoreductase | NADP+ + H2O + 3-Methoxy-4-hydroxyphenylacetaldehyde → NADPH + Homovanillate + 2 H+ | cytoplasm | 1.2.1.5 | CNAG_06010 or CNAG_06018 | -
3-Methoxy-4-hydroxyphenylglycolaldehyde:NAD+ oxidoreductase | NAD+ + H2O + 3-Methoxy-4-hydroxyphenylglycolaldehyde → NADH + 2 H+ + 3-Methoxy-4-hydroxymandelate | cytoplasm | 1.2.1.5 | CNAG_06010 or CNAG_06018 | -
3-Methoxy-4-hydroxyphenylglycolaldehyde:NADP+ oxidoreductase | NADP+ + H2O + 3-Methoxy-4-hydroxyphenylglycolaldehyde → NADPH + 2 H+ + 3-Methoxy-4-hydroxymandelate | cytoplasm | 1.2.1.5 | CNAG_06010 or CNAG_06018 | -
4-hydroxyphenyllactate:NAD+ oxidoreductase | NADH + H+ + 3-(3,4-Dihydroxyphenyl)pyruvate → NAD+ + (R)-3-(3,4-Dihydroxyphenyl)lactate | cytoplasm | 1.1.1.237 | CNAG_05979 | -
(R)-3-(4-hydroxyphenyl)lactate:NADP+ oxidoreductase | NADPH + H+ + 3-(3,4-Dihydroxyphenyl)pyruvate → NADP+ + (R)-3-(3,4-Dihydroxyphenyl)lactate | cytoplasm | 1.1.1.237 | CNAG_05979 | -
3-fumarylpyruvate fumarylhydrolase | H2O + 3-Fumarylpyruvate → Pyruvate + H+ + Fumarate | cytoplasm | 3.7.1.5, 3.7.1.20 | CNAG_04690 | -
3-fumarylpyruvate fumarylhydrolase | H2O + 3-Fumarylpyruvate → Pyruvate + H+ + Fumarate | mitochondria | 3.7.1.5, 3.7.1.20 | CNAG_04690 | -
2,4-dihydroxyhept-2-enedioate succinate-semialdehyde-lyase (pyruvate-forming) | 2,4-Dihydroxyhept-2-enedioate → Succinate semialdehyde + Pyruvate | cytoplasm | 4.1.2.52 | CNAG_01776 or CNAG_00032 or CNAG_02599 or CNAG_06874 or CNAG_01079 | -
succinate-semialdehyde:NAD+ oxidoreductase | Succinate semialdehyde + NAD+ + H2O → Succinate + NADH + 2 H+ | cytoplasm | 1.2.1.16, 1.2.1.24 | CNAG_04467 or CNAG_01027 | -
succinate-semialdehyde:NADP+ oxidoreductase | Succinate semialdehyde + NADP+ + H2O → Succinate + NADPH + 2 H+ | cytoplasm | 1.2.1.16, 1.2.1.79 | CNAG_04467 or CNAG_01027 | -
2,4-dihydroxyhept-2-enedioate succinate-semialdehyde-lyase (pyruvate-forming) | 2,4-Dihydroxyhept-2-enedioate → Succinate semialdehyde + Pyruvate | mitochondria | 4.1.2.52 | CNAG_01776 or CNAG_00032 or CNAG_02599 or CNAG_06874 or CNAG_01079 | -
succinate-semialdehyde:NAD+ oxidoreductase | Succinate semialdehyde + NAD+ + H2O → Succinate + NADH + 2 H+ | mitochondria | 1.2.1.16, 1.2.1.24 | CNAG_04467 or CNAG_01027 | -
succinate-semialdehyde:NADP+ oxidoreductase | Succinate semialdehyde + NADP+ + H2O → Succinate + NADPH + 2 H+ | mitochondria | 1.2.1.16, 1.2.1.79 | CNAG_04467 or CNAG_01027 | -
2,4-dihydroxyhept-2-enedioate succinate-semialdehyde-lyase (pyruvate-forming) | 2,4-Dihydroxyhept-2-enedioate → Succinate semialdehyde + Pyruvate | nucleus | 4.1.2.52 | CNAG_01776 or CNAG_00032 or CNAG_02599 or CNAG_06874 or CNAG_01079 | -